Organism: Edaphobacter aggregans. Proteins placed by automatic annotation (unreviewed entries).

Other members. Genes: EDE15_3698 (A0A428MMR3)

Pathway: L-arabinan degradation (glycan metabolism) in Edaphobacter aggregans.
